Protein lipoylation via exogenous pathway in Spiroplasma culicicola AES-1

Class: Protein modification. Proteins placed by automatic annotation (unreviewed entries).

Sub-pathway: protein N(6)-(lipoyl)lysine from lipoate
Step 1 of 2: lipoate--protein ligase (EC 6.3.1.20). Genes: lplA (SCULI_v1c09930, W6A862)
  L-lysyl-[lipoyl-carrier protein] + (R)-lipoate + ATP = N(6)-[(R)-lipoyl]-L-lysyl-[lipoyl-carrier protein] + AMP + diphosphate + H(+) [RHEA:49288]
